One subsystem of EMBL GEMs Ruegeria halocynthiae MOLA R1 13b, a genome-scale metabolic model of Ruegeria halocynthiae MOLA R1 13b: 5 reactions and 7 genes.
The model file names no subsystems; reactions are grouped by the subsystem or pathway that their identifiers have in BiGG, VMH, KEGG or MetaCyc, so a group may be only a fragment of its pathway.

reaction | equation | compartment | EC | gene rule | PMID
Malate synthase | Acetyl-CoA + Glyoxylate + H2O -> CoA + H+ + L-Malate | cytosol | 2.3.3.9 | WP_037309429.1 | -
Malic enzyme (NADP) | L-Malate + NADP+ -> CO2 + NADPH + Pyruvate | cytosol | 1.1.1.40 | WP_037310450.1 or WP_037315393.1 | -
Inorganic diphosphatase | H2O + Diphosphate -> H+ + 2 Phosphate | cytosol | 3.6.1.1 | WP_037308152.1 or WP_037308526.1 or WP_037316354.1 | -
Inorganic triphosphatase | H2O + Inorganic triphosphate -> H+ + Phosphate + Diphosphate | cytosol | 3.6.1.25 | WP_037308152.1 or WP_037316354.1 | -
Phosphoenolpyruvate carboxykinase | ATP + Oxaloacetate -> ADP + CO2 + Phosphoenolpyruvate | cytosol | 4.1.1.49 | WP_037311074.1 | -

Subsystem: Anaplerotic Reactions